Glycerophospholipid metabolism in Vibrio comitans NBRC 102076

Class: Membrane lipid metabolism. Proteins placed by automatic annotation (unreviewed entries).

Member: glycerol-3-phosphate dehydrogenase [NAD(P)(+)] (EC 1.1.1.94); glycerol-3-phosphate dehydrogenase (NAD(+)) (EC 1.1.1.8). Genes: gpsA (VCO01S_33930, A0A4Y3ITY0)
  sn-glycerol 3-phosphate + NAD(+) = dihydroxyacetone phosphate + NADH + H(+) [RHEA:11092]
  sn-glycerol 3-phosphate + NADP(+) = dihydroxyacetone phosphate + NADPH + H(+) [RHEA:11096]
